L-serine biosynthesis in Mogibacterium pumilum

Class: Amino-acid biosynthesis. Proteins placed by automatic annotation (unreviewed entries).

Sub-pathway: L-serine from 3-phospho-D-glycerate
Step 2 of 3: phosphoserine transaminase (EC 2.6.1.52). Genes: serC (AXF17_04615, A0A223AS48)
  O-phospho-L-serine + 2-oxoglutarate = 3-phosphooxypyruvate + L-glutamate [RHEA:14329]
  4-(phosphooxy)-L-threonine + 2-oxoglutarate = (R)-3-hydroxy-2-oxo-4-phosphooxybutanoate + L-glutamate [RHEA:16573]
